Photobacterium_sp__A22_bc66__testmultiplegenomes_RAST_fbamodel_SEED_model (TheMEMOLab/SalmonMicrobialGenomeAtlas_SMGA): Reactions with no subsystem (part 2 of 4)
Organism: Photobacterium sp.
339 reactions and 302 genes.

reaction | equation | compartment | EC | gene rule | PMID
anteisopentadecanoyl-glycerol-3-phosphate O-acyltransferase | Glycerol-3-phosphate + fa4coa -> CoA + 1-anteisopentadecanoyl-sn-glycerol 3-phosphate | cytosol_0 | 2.3.1.15 | Photobacterium_sp._A22_bc66__testmultiplegenomes.RAST.CDS.484 | -
isoheptadecanoyl-glycerol-3-phosphate O-acyltransferase | Glycerol-3-phosphate + fa11coa -> CoA + 1-isoheptadecanoyl-sn-glycerol 3-phosphate | cytosol_0 | 2.3.1.15 | Photobacterium_sp._A22_bc66__testmultiplegenomes.RAST.CDS.484 | -
Lysophospholipase L2 (2-acylglycerophosphotidate, n-C12:0) | H2O + 2-dodecanoyl-sn-glycerol 3-phosphate <-> 2 H+ + Glycerol-3-phosphate + ddca | cytosol_0 | 3.1.1.5 | Photobacterium_sp._A22_bc66__testmultiplegenomes.RAST.CDS.2261 or (Photobacterium_sp._A22_bc66__testmultiplegenomes.RAST.CDS.4679 or Photobacterium_sp._A22_bc66__testmultiplegenomes.RAST.CDS.454) | -
Lysophospholipase L1 (2-acylglycerophosphotidate, n-C12:0) (periplasm) | H2O + 1-dodecanoyl-sn-glycerol 3-phosphate <-> H+ + Glycerol-3-phosphate + ddca | cytosol_0 | 3.1.1.5 | Photobacterium_sp._A22_bc66__testmultiplegenomes.RAST.CDS.2261 or (Photobacterium_sp._A22_bc66__testmultiplegenomes.RAST.CDS.454 or Photobacterium_sp._A22_bc66__testmultiplegenomes.RAST.CDS.4679) | -
Lysophospholipase L2 (2-acylglycerophosphotidate, n-C18:1) | H2O + 2-octadec-11-enoyl-sn-glycerol 3-phosphate <-> 2 H+ + Glycerol-3-phosphate + octadecenoate | cytosol_0 | 3.1.1.5 | Photobacterium_sp._A22_bc66__testmultiplegenomes.RAST.CDS.2261 or (Photobacterium_sp._A22_bc66__testmultiplegenomes.RAST.CDS.4679 or Photobacterium_sp._A22_bc66__testmultiplegenomes.RAST.CDS.454) | -
Lysophospholipase L1 (2-acylglycerophosphotidate, n-C18:1) (periplasm) | H2O + 1-octadec-11-enoyl-sn-glycerol 3-phosphate <-> 2 H+ + Glycerol-3-phosphate + octadecenoate | cytosol_0 | 3.1.1.5 | Photobacterium_sp._A22_bc66__testmultiplegenomes.RAST.CDS.2261 or (Photobacterium_sp._A22_bc66__testmultiplegenomes.RAST.CDS.4679 or Photobacterium_sp._A22_bc66__testmultiplegenomes.RAST.CDS.454) | -
anteisopentadecanoyl-CDPdiacylglycerol:sn-glycerol-3-phosphate 3-phosphatidyltransferase | Glycerol-3-phosphate + CDP-1,2-dianteisopentadecanoylglycerol <-> CMP + Dianteisopentadecanoylphosphatidylglycerophosphate | cytosol_0 | 2.7.8.5 | Photobacterium_sp._A22_bc66__testmultiplegenomes.RAST.CDS.1728 | -
anteisopentadecanoyl-Phosphatidylglycerophosphate phosphohydrolase | H2O + Dianteisopentadecanoylphosphatidylglycerophosphate -> Phosphate + H+ + Dianteisopentadecanoylphosphatidylglycerol | cytosol_0 | 3.1.3.27 | Photobacterium_sp._A22_bc66__testmultiplegenomes.RAST.CDS.3216 or Photobacterium_sp._A22_bc66__testmultiplegenomes.RAST.CDS.2105 | -
glycerol-3-phosphate acyltransferase (C18:0) | H+ + Glycerol-3-phosphate + Octadecanoyl-ACP -> ACP + 1-octadecanoyl-sn-glycerol 3-phosphate | cytosol_0 | 2.3.1.15 | Photobacterium_sp._A22_bc66__testmultiplegenomes.RAST.CDS.484 | -
stearyl-ACP:[acyl-carrier-protein] transferase | CoA + H+ + Octodecanoyl-ACP <-> strcoa + ACP | cytosol_0 | 2.3.1.3 | Photobacterium_sp._A22_bc66__testmultiplegenomes.RAST.CDS.2831 | -
acyl-[acyl-carrier-protein] synthetase  (n-C16:1) | ATP + ACP + hexadecenoate -> PPi + AMP + 2 H+ + Hexadecenoyl-ACP | cytosol_0 | 6.2.1.20 | Photobacterium_sp._A22_bc66__testmultiplegenomes.RAST.CDS.1340 or (Photobacterium_sp._A22_bc66__testmultiplegenomes.RAST.CDS.2829 or Photobacterium_sp._A22_bc66__testmultiplegenomes.RAST.CDS.4595 or Photobacterium_sp._A22_bc66__testmultiplegenomes.RAST.CDS.4594) | -
glycerol-3-phosphate acyltransferase (C16:1) | 2 H+ + Glycerol-3-phosphate + Hexadecenoyl-ACP -> ACP + 1-hexadec-9-enoyl-sn-glycerol 3-phosphate | cytosol_0 | 2.3.1.15 | Photobacterium_sp._A22_bc66__testmultiplegenomes.RAST.CDS.484 | -
palmitate acyl carrier protein ligase | ATP + Palmitate + ACP -> PPi + AMP + 2 H+ + Palmitoyl-ACP | cytosol_0 | 6.2.1.20 | Photobacterium_sp._A22_bc66__testmultiplegenomes.RAST.CDS.1340 | -
glycerol-3-phosphate acyltransferase (C16:0) | 2 H+ + Glycerol-3-phosphate + Palmitoyl-ACP -> ACP + 1-hexadecanoyl-sn-glycerol 3-phosphate | cytosol_0 | 2.3.1.15 | Photobacterium_sp._A22_bc66__testmultiplegenomes.RAST.CDS.484 or (Photobacterium_sp._A22_bc66__testmultiplegenomes.RAST.CDS.2829 or Photobacterium_sp._A22_bc66__testmultiplegenomes.RAST.CDS.4594 or Photobacterium_sp._A22_bc66__testmultiplegenomes.RAST.CDS.4595) | -
acyl-[acyl-carrier-protein] synthetase  (n-C8:0) | ATP + octanoate + ACP -> PPi + AMP + H+ + Octanoyl-ACP | cytosol_0 | 6.2.1.20, 6.2.1.47 | Photobacterium_sp._A22_bc66__testmultiplegenomes.RAST.CDS.1340 | -
laurate acyl carrier protein ligase | ATP + ddca + ACP -> PPi + AMP + H+ + Dodecanoyl-ACP | cytosol_0 | 6.2.1.20 | (Photobacterium_sp._A22_bc66__testmultiplegenomes.RAST.CDS.4595 or Photobacterium_sp._A22_bc66__testmultiplegenomes.RAST.CDS.4594 or Photobacterium_sp._A22_bc66__testmultiplegenomes.RAST.CDS.2829) or Photobacterium_sp._A22_bc66__testmultiplegenomes.RAST.CDS.1340 | -
glycerol-3-phosphate acyltransferase (C12:0) | Glycerol-3-phosphate + Dodecanoyl-ACP -> ACP + 1-dodecanoyl-sn-glycerol 3-phosphate | cytosol_0 | 2.3.1.15 | Photobacterium_sp._A22_bc66__testmultiplegenomes.RAST.CDS.484 or (Photobacterium_sp._A22_bc66__testmultiplegenomes.RAST.CDS.4595 or Photobacterium_sp._A22_bc66__testmultiplegenomes.RAST.CDS.4594 or Photobacterium_sp._A22_bc66__testmultiplegenomes.RAST.CDS.2829) | -
acyl-[acyl-carrier-protein] synthetase  (n-C14:1) | ATP + ACP + tetradecenoate -> PPi + AMP + 2 H+ + Tetradecenoyl-ACP | cytosol_0 | 6.2.1.20 | Photobacterium_sp._A22_bc66__testmultiplegenomes.RAST.CDS.2829 or Photobacterium_sp._A22_bc66__testmultiplegenomes.RAST.CDS.4595 or Photobacterium_sp._A22_bc66__testmultiplegenomes.RAST.CDS.4594 | -
glycerol-3-phosphate acyltransferase (C14:1) | 2 H+ + Glycerol-3-phosphate + Tetradecenoyl-ACP -> ACP + 1-tetradec-7-enoyl-sn-glycerol 3-phosphate | cytosol_0 | 2.3.1.15 | Photobacterium_sp._A22_bc66__testmultiplegenomes.RAST.CDS.484 or (Photobacterium_sp._A22_bc66__testmultiplegenomes.RAST.CDS.2829 or Photobacterium_sp._A22_bc66__testmultiplegenomes.RAST.CDS.4595 or Photobacterium_sp._A22_bc66__testmultiplegenomes.RAST.CDS.4594) | -
Lysophospholipase L1 (2-acylglycerophosphotidate, n-C14:1) (periplasm) | H2O + 1-tetradec-7-enoyl-sn-glycerol 3-phosphate -> 2 H+ + Glycerol-3-phosphate + tetradecenoate | cytosol_0 | 3.1.1.5 | Photobacterium_sp._A22_bc66__testmultiplegenomes.RAST.CDS.2261 or (Photobacterium_sp._A22_bc66__testmultiplegenomes.RAST.CDS.4679 or Photobacterium_sp._A22_bc66__testmultiplegenomes.RAST.CDS.454) | -
Phosphatidylglycerol synthase (n-C16:0) | Glycerol-3-phosphate + CDP-1,2-dihexadecanoylglycerol <-> CMP + Phosphatidylglycerophosphate dihexadecanoyl | cytosol_0 | 2.7.8.5 | Photobacterium_sp._A22_bc66__testmultiplegenomes.RAST.CDS.1728 | -
phosphatidylglycerol phosphate phosphatase (n-C16:0) | H2O + Phosphatidylglycerophosphate dihexadecanoyl -> Phosphate + H+ + Phosphatidylglycerol dihexadecanoyl | cytosol_0 | 3.1.3.27 | Photobacterium_sp._A22_bc66__testmultiplegenomes.RAST.CDS.3216 or Photobacterium_sp._A22_bc66__testmultiplegenomes.RAST.CDS.2105 | -
apolipoprotein N-acyltransferase (phosphatidylglycerol, periplasm) | applipoprotein + Phosphatidylglycerol dihexadecanoyl <-> H+ + Lipoprotein + 2-Acyl-sn-glycero-3-phosphoglycerol hexadecanoyl | cytosol_0 | - | Photobacterium_sp._A22_bc66__testmultiplegenomes.RAST.CDS.1083 | -
apolipoprotein N-acyltransferase (phosphatidylethanolamine, periplasm) | applipoprotein + phosphatidylethanolamine dihexadecanoyl <-> H+ + Lipoprotein + 2-Acyl-sn-glycero-3-phosphoethanolamine (n-C16:0) | cytosol_0 | - | Photobacterium_sp._A22_bc66__testmultiplegenomes.RAST.CDS.1083 | -
2-acyl-glycerophospho-ethanolamine acyltransferase (n-C16:0) | ATP + Palmitate + 2-Acyl-sn-glycero-3-phosphoethanolamine (n-C16:0) -> PPi + AMP + H+ + phosphatidylethanolamine dihexadecanoyl | cytosol_0 | 2.3.1.40 | Photobacterium_sp._A22_bc66__testmultiplegenomes.RAST.CDS.1340 | -
2-acyl-glycerophospho-glycerol acyltransferase (n-C16:0) | ATP + Palmitate + 2-Acyl-sn-glycero-3-phosphoglycerol hexadecanoyl -> PPi + AMP + H+ + Phosphatidylglycerol dihexadecanoyl | cytosol_0 | 2.3.1.40 | Photobacterium_sp._A22_bc66__testmultiplegenomes.RAST.CDS.1340 | -
Lysophospholipase L2 (2-acylglycerophosphoglycerol, n-C16:0) | H2O + 2-Acyl-sn-glycero-3-phosphoglycerol hexadecanoyl <-> H+ + Palmitate + Glycerophosphoglycerol | cytosol_0 | 3.1.1.5 | Photobacterium_sp._A22_bc66__testmultiplegenomes.RAST.CDS.2261 or (Photobacterium_sp._A22_bc66__testmultiplegenomes.RAST.CDS.4679 or Photobacterium_sp._A22_bc66__testmultiplegenomes.RAST.CDS.454) | -
Lysophospholipase L2 (2-acylglycerophosphotidate, n-C16:0) | H2O + 2-hexadecanoyl-sn-glycerol 3-phosphate <-> 2 H+ + Glycerol-3-phosphate + Palmitate | cytosol_0 | 3.1.1.5 | Photobacterium_sp._A22_bc66__testmultiplegenomes.RAST.CDS.2261 or (Photobacterium_sp._A22_bc66__testmultiplegenomes.RAST.CDS.4679 or Photobacterium_sp._A22_bc66__testmultiplegenomes.RAST.CDS.454) | -
Phosphatidylglycerol synthase (n-C18:1) | Glycerol-3-phosphate + CDP-1,2-dioctadec-11-enoylglycerol <-> CMP + Phosphatidylglycerophosphate dioctadec-11-enoyl | cytosol_0 | 2.7.8.5 | Photobacterium_sp._A22_bc66__testmultiplegenomes.RAST.CDS.1728 | -
phosphatidylglycerol phosphate phosphatase (n-C18:1) | H2O + Phosphatidylglycerophosphate dioctadec-11-enoyl -> Phosphate + H+ + Phosphatidylglycerol dioctadec-11-enoyl | cytosol_0 | 3.1.3.27 | Photobacterium_sp._A22_bc66__testmultiplegenomes.RAST.CDS.3216 or Photobacterium_sp._A22_bc66__testmultiplegenomes.RAST.CDS.2105 | -
Lysophospholipase L2 (2-acylglycerophosphotidate, n-C18:0) | H2O + 2-octadecanoyl-sn-glycerol 3-phosphate <-> 2 H+ + Glycerol-3-phosphate + ocdca | cytosol_0 | 3.1.1.5 | Photobacterium_sp._A22_bc66__testmultiplegenomes.RAST.CDS.2261 or (Photobacterium_sp._A22_bc66__testmultiplegenomes.RAST.CDS.454 or Photobacterium_sp._A22_bc66__testmultiplegenomes.RAST.CDS.4679) | -
isopentadecanoyl-glycerol-3-phosphate O-acyltransferase | Glycerol-3-phosphate + fa3coa -> CoA + 1-isopentadecanoyl-sn-glycerol 3-phosphate | cytosol_0 | 2.3.1.15 | Photobacterium_sp._A22_bc66__testmultiplegenomes.RAST.CDS.484 | -
Lysophospholipase L1 (2-acylglycerophosphotidate, n-C18:0) (periplasm) | H2O + 1-octadecanoyl-sn-glycerol 3-phosphate <-> H+ + Glycerol-3-phosphate + ocdca | cytosol_0 | 3.1.1.5 | Photobacterium_sp._A22_bc66__testmultiplegenomes.RAST.CDS.2261 or (Photobacterium_sp._A22_bc66__testmultiplegenomes.RAST.CDS.4679 or Photobacterium_sp._A22_bc66__testmultiplegenomes.RAST.CDS.454) | -
isohexadecanoyl-CDPdiacylglycerol:sn-glycerol-3-phosphate 3-phosphatidyltransferase | Glycerol-3-phosphate + CDP-1,2-diisohexadecanoylglycerol <-> CMP + Diisohexadecanoylphosphatidylglycerophosphate | cytosol_0 | 2.7.8.5 | Photobacterium_sp._A22_bc66__testmultiplegenomes.RAST.CDS.1728 | -
isohexadecanoyl-Phosphatidylglycerophosphate phosphohydrolase | H2O + Diisohexadecanoylphosphatidylglycerophosphate -> Phosphate + H+ + Diisohexadecanoylphosphatidylglycerol | cytosol_0 | 3.1.3.27 | Photobacterium_sp._A22_bc66__testmultiplegenomes.RAST.CDS.3216 or Photobacterium_sp._A22_bc66__testmultiplegenomes.RAST.CDS.2105 | -
Lysophospholipase L2 (2-acylglycerophosphotidate, n-C16:1) | H2O + 2-hexadec-9-enoyl-sn-glycerol 3-phosphate <-> 2 H+ + Glycerol-3-phosphate + hexadecenoate | cytosol_0 | 3.1.1.5 | Photobacterium_sp._A22_bc66__testmultiplegenomes.RAST.CDS.2261 or (Photobacterium_sp._A22_bc66__testmultiplegenomes.RAST.CDS.4679 or Photobacterium_sp._A22_bc66__testmultiplegenomes.RAST.CDS.454) | -
Phosphatidylglycerol synthase (n-C18:0) | Glycerol-3-phosphate + CDP-1,2-dioctadecanoylglycerol <-> CMP + Phosphatidylglycerophosphate dioctadecanoyl | cytosol_0 | 2.7.8.5 | Photobacterium_sp._A22_bc66__testmultiplegenomes.RAST.CDS.1728 | -
phosphatidylglycerol phosphate phosphatase (n-C18:0) | H2O + Phosphatidylglycerophosphate dioctadecanoyl -> Phosphate + H+ + Phosphatidylglycerol dioctadecanoyl | cytosol_0 | 3.1.3.27 | Photobacterium_sp._A22_bc66__testmultiplegenomes.RAST.CDS.3216 or Photobacterium_sp._A22_bc66__testmultiplegenomes.RAST.CDS.2105 | -
stearoyl-cardiolipin synthase | 2 Phosphatidylglycerol dioctadecanoyl -> Glycerol + Stearoylcardiolipin (B. subtilis) | cytosol_0 | - | unknown gene | -
glycerol-3-phosphate acyltransferase (C14:0) | Glycerol-3-phosphate + Myristoyl-ACP -> ACP + 1-tetradecanoyl-sn-glycerol 3-phosphate | cytosol_0 | 2.3.1.15 | Photobacterium_sp._A22_bc66__testmultiplegenomes.RAST.CDS.484 | -
1-tetradecanoyl-sn-glycerol 3-phosphate O-acyltransferase (n-C14:0) | H+ + Myristoyl-ACP + 1-tetradecanoyl-sn-glycerol 3-phosphate -> ACP + 1,2-ditetradecanoyl-sn-glycerol 3-phosphate | cytosol_0 | 2.3.1.51 | Photobacterium_sp._A22_bc66__testmultiplegenomes.RAST.CDS.3520 or Photobacterium_sp._A22_bc66__testmultiplegenomes.RAST.CDS.4255 | -
CDP-diacylglycerol synthetase (n-C14:0) | CTP + 1,2-ditetradecanoyl-sn-glycerol 3-phosphate -> PPi + H+ + CDP-1,2-ditetradecanoylglycerol | cytosol_0 | 2.7.7.41 | Photobacterium_sp._A22_bc66__testmultiplegenomes.RAST.CDS.1007 | -
Phosphatidylserine syntase (n-C14:0) | L-Serine + CDP-1,2-ditetradecanoylglycerol -> CMP + 2 H+ + phosphatidylserine ditetradecanoyl | cytosol_0 | 2.7.8.8 | Photobacterium_sp._A22_bc66__testmultiplegenomes.RAST.CDS.218 | -
Phosphatidylserine decarboxylase (n-C14:0) | 2 H+ + phosphatidylserine ditetradecanoyl -> CO2 + phosphatidylethanolamine ditetradecanoyl | cytosol_0 | 4.1.1.65 | Photobacterium_sp._A22_bc66__testmultiplegenomes.RAST.CDS.147 | -
Phosphatidylglycerol synthase (n-C14:0) | Glycerol-3-phosphate + CDP-1,2-ditetradecanoylglycerol <-> CMP + Phosphatidylglycerophosphate ditetradecanoyl | cytosol_0 | 2.7.8.5 | Photobacterium_sp._A22_bc66__testmultiplegenomes.RAST.CDS.1728 | -
phosphatidylglycerol phosphate phosphatase (n-C14:0) | H2O + Phosphatidylglycerophosphate ditetradecanoyl -> Phosphate + H+ + Phosphatidylglycerol ditetradecanoyl | cytosol_0 | 3.1.3.27 | Photobacterium_sp._A22_bc66__testmultiplegenomes.RAST.CDS.3216 or Photobacterium_sp._A22_bc66__testmultiplegenomes.RAST.CDS.2105 | -
Lysophospholipase L1 (2-acylglycerophosphotidate, n-C14:0) (periplasm) | H2O + 1-tetradecanoyl-sn-glycerol 3-phosphate <-> H+ + Glycerol-3-phosphate + Myristic acid | cytosol_0 | 3.1.1.5 | Photobacterium_sp._A22_bc66__testmultiplegenomes.RAST.CDS.2261 or (Photobacterium_sp._A22_bc66__testmultiplegenomes.RAST.CDS.4679 or Photobacterium_sp._A22_bc66__testmultiplegenomes.RAST.CDS.454) | -
isotetradecanoyl-glycerol-3-phosphate O-acyltransferase | Glycerol-3-phosphate + fa1coa -> CoA + 1-isotetradecanoyl-sn-glycerol 3-phosphate | cytosol_0 | 2.3.1.15 | Photobacterium_sp._A22_bc66__testmultiplegenomes.RAST.CDS.484 | -
myristoyl-glycerol-3-phosphate O-acyltransferase | Glycerol-3-phosphate + Myristoyl-CoA -> CoA + 1-tetradecanoyl-sn-glycerol 3-phosphate | cytosol_0 | 2.3.1.15 | Photobacterium_sp._A22_bc66__testmultiplegenomes.RAST.CDS.484 | -
glycerol-3-phosphate acyltransferase (C18:1) | 2 H+ + Glycerol-3-phosphate + Octadecenoyl-ACP -> ACP + 1-octadec-11-enoyl-sn-glycerol 3-phosphate | cytosol_0 | 2.3.1.15 | Photobacterium_sp._A22_bc66__testmultiplegenomes.RAST.CDS.484 | -
1-octadec-7-enoyl-sn-glycerol 3-phosphate O-acyltransferase (n-C18:1) | H+ + Octadecenoyl-ACP + 1-octadec-11-enoyl-sn-glycerol 3-phosphate -> ACP + 1,2-dioctadec-11-enoyl-sn-glycerol 3-phosphate | cytosol_0 | 2.3.1.51 | Photobacterium_sp._A22_bc66__testmultiplegenomes.RAST.CDS.3520 or Photobacterium_sp._A22_bc66__testmultiplegenomes.RAST.CDS.4255 | -
diacylglycerol kinase (n-C18:1) | ATP + 1,2-Diacyl-sn-glycerol dioctadec-11-enoyl <-> ADP + 1,2-dioctadec-11-enoyl-sn-glycerol 3-phosphate | cytosol_0 | 2.7.1.107 | Photobacterium_sp._A22_bc66__testmultiplegenomes.RAST.CDS.4459 | -
CDP-diacylglycerol synthetase (n-C18:1) | CTP + 1,2-dioctadec-11-enoyl-sn-glycerol 3-phosphate -> PPi + H+ + CDP-1,2-dioctadec-11-enoylglycerol | cytosol_0 | 2.7.7.41 | Photobacterium_sp._A22_bc66__testmultiplegenomes.RAST.CDS.1007 | -
Phosphatidylserine syntase (n-C18:1) | L-Serine + CDP-1,2-dioctadec-11-enoylglycerol -> CMP + 2 H+ + phosphatidylserine dioctadec-11-enoyl | cytosol_0 | 2.7.8.8 | Photobacterium_sp._A22_bc66__testmultiplegenomes.RAST.CDS.218 | -
Phosphatidylserine decarboxylase (n-C18:1) | 2 H+ + phosphatidylserine dioctadec-11-enoyl -> CO2 + phosphatidylethanolamine dioctadec-11-enoyl | cytosol_0 | 4.1.1.65 | Photobacterium_sp._A22_bc66__testmultiplegenomes.RAST.CDS.147 | -
Phosphatidylglycerol synthase (n-C14:1) | Glycerol-3-phosphate + CDP-1,2-ditetradec-7-enoylglycerol <-> CMP + Phosphatidylglycerophosphate ditetradec-7-enoyl | cytosol_0 | 2.7.8.5 | Photobacterium_sp._A22_bc66__testmultiplegenomes.RAST.CDS.1728 | -
phosphatidylglycerol phosphate phosphatase (n-C14:1) | H2O + Phosphatidylglycerophosphate ditetradec-7-enoyl -> Phosphate + H+ + Phosphatidylglycerol ditetradec-7-enoyl | cytosol_0 | 3.1.3.27 | Photobacterium_sp._A22_bc66__testmultiplegenomes.RAST.CDS.3216 or Photobacterium_sp._A22_bc66__testmultiplegenomes.RAST.CDS.2105 | -
Lysophospholipase L2 (2-acylglycerophosphotidate, n-C14:0) | H2O + 2-tetradecanoyl-sn-glycerol 3-phosphate <-> 2 H+ + Glycerol-3-phosphate + Myristic acid | cytosol_0 | 3.1.1.5 | Photobacterium_sp._A22_bc66__testmultiplegenomes.RAST.CDS.2261 or (Photobacterium_sp._A22_bc66__testmultiplegenomes.RAST.CDS.454 or Photobacterium_sp._A22_bc66__testmultiplegenomes.RAST.CDS.4679) | -
Glycerophosphodiester phosphodiesterase (Glycerophosphoserine) | H2O + Glycerophosphoserine <-> L-Serine + H+ + Glycerol-3-phosphate | cytosol_0 | 3.1.4.46 | Photobacterium_sp._A22_bc66__testmultiplegenomes.RAST.CDS.5483 | -
isohexadecanoyl-CDPdiacylglycerol-serine O-phosphatidyltransferase | L-Serine + CDP-1,2-diisohexadecanoylglycerol -> CMP + 2 H+ + Diisohexadecanoylphosphatidylserine | cytosol_0 | 2.7.8.8 | Photobacterium_sp._A22_bc66__testmultiplegenomes.RAST.CDS.218 | -
isohexadecanoyl-phosphatidylserine decarboxylase | 2 H+ + Diisohexadecanoylphosphatidylserine -> CO2 + Diisohexadecanoylphosphatidylethanolamine | cytosol_0 | 4.1.1.65 | Photobacterium_sp._A22_bc66__testmultiplegenomes.RAST.CDS.147 | -
isotetradecanoyl-CDPdiacylglycerol-serine O-phosphatidyltransferase | L-Serine + CDP-1,2-diisotetradecanoylglycerol -> CMP + 2 H+ + Diisotetradecanoylphosphatidylserine | cytosol_0 | 2.7.8.8 | Photobacterium_sp._A22_bc66__testmultiplegenomes.RAST.CDS.218 | -
isotetradecanoyl-phosphatidylserine decarboxylase | 2 H+ + Diisotetradecanoylphosphatidylserine -> CO2 + Diisotetradecanoylphosphatidylethanolamine | cytosol_0 | 4.1.1.65 | Photobacterium_sp._A22_bc66__testmultiplegenomes.RAST.CDS.147 | -
Phosphatidylserine syntase (n-C16:1) | L-Serine + CDP-1,2-dihexadec-9-enoylglycerol -> CMP + 2 H+ + phosphatidylserine dihexadec-9-enoyl | cytosol_0 | 2.7.8.8 | Photobacterium_sp._A22_bc66__testmultiplegenomes.RAST.CDS.218 | -
Phosphatidylserine decarboxylase (n-C16:1) | 2 H+ + phosphatidylserine dihexadec-9-enoyl -> CO2 + phosphatidylethanolamine dihexadec-9enoyl | cytosol_0 | 4.1.1.65 | Photobacterium_sp._A22_bc66__testmultiplegenomes.RAST.CDS.147 | -
anteisopentadecanoyl-CDPdiacylglycerol-serine O-phosphatidyltransferase | L-Serine + CDP-1,2-dianteisopentadecanoylglycerol -> CMP + 2 H+ + Dianteisopentadecanoylphosphatidylserine | cytosol_0 | 2.7.8.8 | Photobacterium_sp._A22_bc66__testmultiplegenomes.RAST.CDS.218 | -
anteisopentadecanoyl-phosphatidylserine decarboxylase | 2 H+ + Dianteisopentadecanoylphosphatidylserine -> CO2 + Dianteisopentadecanoylphosphatidylethanolamine | cytosol_0 | 4.1.1.65 | Photobacterium_sp._A22_bc66__testmultiplegenomes.RAST.CDS.147 | -
anteisoheptadecanoyl-CDPdiacylglycerol-serine O-phosphatidyltransferase | L-Serine + CDP-1,2-dianteisoheptadecanoylglycerol -> CMP + 2 H+ + Dianteisoheptadecanoylphosphatidylserine | cytosol_0 | 2.7.8.8 | Photobacterium_sp._A22_bc66__testmultiplegenomes.RAST.CDS.218 | -
anteisoheptadecanoyl-phosphatidylserine decarboxylase | 2 H+ + Dianteisoheptadecanoylphosphatidylserine -> CO2 + Dianteisoheptadecanoylphosphatidylethanolamine | cytosol_0 | 4.1.1.65 | Photobacterium_sp._A22_bc66__testmultiplegenomes.RAST.CDS.147 | -
Phosphatidylserine syntase (n-C18:0) | L-Serine + CDP-1,2-dioctadecanoylglycerol -> CMP + 2 H+ + phosphatidylserine dioctadecanoyl | cytosol_0 | 2.7.8.8 | Photobacterium_sp._A22_bc66__testmultiplegenomes.RAST.CDS.218 | -
Phosphatidylserine decarboxylase (n-C18:0) | 2 H+ + phosphatidylserine dioctadecanoyl -> CO2 + phosphatidylethanolamine dioctadecanoyl | cytosol_0 | 4.1.1.65 | Photobacterium_sp._A22_bc66__testmultiplegenomes.RAST.CDS.147 | -
Phosphatidylserine syntase (n-C12:0) | L-Serine + CDP-1,2-didodecanoylglycerol -> CMP + 2 H+ + phosphatidylserine didodecanoyl | cytosol_0 | 2.7.8.8 | Photobacterium_sp._A22_bc66__testmultiplegenomes.RAST.CDS.218 | -
Phosphatidylserine decarboxylase (n-C12:0) | 2 H+ + phosphatidylserine didodecanoyl -> CO2 + phosphatidylethanolamine didodecanoyl | cytosol_0 | 4.1.1.65 | Photobacterium_sp._A22_bc66__testmultiplegenomes.RAST.CDS.147 | -
isopentadecanoyl-CDPdiacylglycerol-serine O-phosphatidyltransferase | L-Serine + CDP-1,2-diisopentadecanoylglycerol -> CMP + 2 H+ + Diisopentadecanoylphosphatidylserine | cytosol_0 | 2.7.8.8 | Photobacterium_sp._A22_bc66__testmultiplegenomes.RAST.CDS.218 | -
isopentadecanoyl-phosphatidylserine decarboxylase | 2 H+ + Diisopentadecanoylphosphatidylserine -> CO2 + Diisopentadecanoylphosphatidylethanolamine | cytosol_0 | 4.1.1.65 | Photobacterium_sp._A22_bc66__testmultiplegenomes.RAST.CDS.147 | -
isoheptadecanoyl-CDPdiacylglycerol-serine O-phosphatidyltransferase | L-Serine + CDP-1,2-diisoheptadecanoylglycerol -> CMP + 2 H+ + Diisoheptadecanoylphosphatidylserine | cytosol_0 | 2.7.8.8 | Photobacterium_sp._A22_bc66__testmultiplegenomes.RAST.CDS.218 | -
isoheptadecanoyl-phosphatidylserine decarboxylase | 2 H+ + Diisoheptadecanoylphosphatidylserine -> CO2 + Diisoheptadecanoylphosphatidylethanolamine | cytosol_0 | 4.1.1.65 | Photobacterium_sp._A22_bc66__testmultiplegenomes.RAST.CDS.147 | -
Phosphatidylserine syntase (n-C14:1) | L-Serine + CDP-1,2-ditetradec-7-enoylglycerol -> CMP + 2 H+ + phosphatidylserine ditetradec-7-enoyl | cytosol_0 | 2.7.8.8 | Photobacterium_sp._A22_bc66__testmultiplegenomes.RAST.CDS.218 | -
Phosphatidylserine decarboxylase (n-C14:1) | 2 H+ + phosphatidylserine ditetradec-7-enoyl -> CO2 + phosphatidylethanolamine ditetradec-7-enoyl | cytosol_0 | 4.1.1.65 | Photobacterium_sp._A22_bc66__testmultiplegenomes.RAST.CDS.147 | -
Phosphatidylserine syntase (n-C16:0) | L-Serine + CDP-1,2-dihexadecanoylglycerol -> CMP + 2 H+ + phosphatidylserine dihexadecanoyl | cytosol_0 | 2.7.8.8 | Photobacterium_sp._A22_bc66__testmultiplegenomes.RAST.CDS.218 | -
Phosphatidylserine decarboxylase (n-C16:0) | 2 H+ + phosphatidylserine dihexadecanoyl -> CO2 + phosphatidylethanolamine dihexadecanoyl | cytosol_0 | 4.1.1.65 | Photobacterium_sp._A22_bc66__testmultiplegenomes.RAST.CDS.147 | -
anteisoheptadecanoyl-glycerol-3-phosphate O-acyltransferase | Glycerol-3-phosphate + fa12coa -> CoA + 1-anteisoheptadecanoyl-sn-glycerol 3-phosphate | cytosol_0 | 2.3.1.15 | Photobacterium_sp._A22_bc66__testmultiplegenomes.RAST.CDS.484 | -
glycerol 3 phosphate acyl coa acyltransferase 16 0 | H+ + Glycerol-3-phosphate + Palmitoyl-CoA -> CoA + 1-hexadecanoyl-sn-glycerol 3-phosphate | cytosol_0 | 2.3.1.15 | Photobacterium_sp._A22_bc66__testmultiplegenomes.RAST.CDS.484 | -
anteisoheptadecanoyl-CDPdiacylglycerol:sn-glycerol-3-phosphate 3-phosphatidyltransferase | Glycerol-3-phosphate + CDP-1,2-dianteisoheptadecanoylglycerol <-> CMP + Dianteisoheptadecanoylphosphatidylglycerophosphate | cytosol_0 | 2.7.8.5 | Photobacterium_sp._A22_bc66__testmultiplegenomes.RAST.CDS.1728 | -
anteisoheptadecanoyl-Phosphatidylglycerophosphate phosphohydrolase | H2O + Dianteisoheptadecanoylphosphatidylglycerophosphate -> Phosphate + H+ + Dianteisoheptadecanoylphosphatidylglycerol | cytosol_0 | 3.1.3.27 | Photobacterium_sp._A22_bc66__testmultiplegenomes.RAST.CDS.3216 or Photobacterium_sp._A22_bc66__testmultiplegenomes.RAST.CDS.2105 | -
isoheptadecanoyl-CDPdiacylglycerol:sn-glycerol-3-phosphate 3-phosphatidyltransferase | Glycerol-3-phosphate + CDP-1,2-diisoheptadecanoylglycerol <-> CMP + Diisoheptadecanoylphosphatidylglycerophosphate | cytosol_0 | 2.7.8.5 | Photobacterium_sp._A22_bc66__testmultiplegenomes.RAST.CDS.1728 | -
isoheptadecanoyl-Phosphatidylglycerophosphate phosphohydrolase | H2O + Diisoheptadecanoylphosphatidylglycerophosphate -> Phosphate + H+ + Diisoheptadecanoylphosphatidylglycerol | cytosol_0 | 3.1.3.27 | Photobacterium_sp._A22_bc66__testmultiplegenomes.RAST.CDS.3216 or Photobacterium_sp._A22_bc66__testmultiplegenomes.RAST.CDS.2105 | -
Lysophospholipase L1 (2-acylglycerophosphotidate, n-C16:1) (periplasm) | H2O + 1-hexadec-9-enoyl-sn-glycerol 3-phosphate <-> 2 H+ + Glycerol-3-phosphate + hexadecenoate | cytosol_0 | 3.1.1.5 | Photobacterium_sp._A22_bc66__testmultiplegenomes.RAST.CDS.2261 or (Photobacterium_sp._A22_bc66__testmultiplegenomes.RAST.CDS.454 or Photobacterium_sp._A22_bc66__testmultiplegenomes.RAST.CDS.4679) | -
isotetradecanoyl-CDPdiacylglycerol:sn-glycerol-3-phosphate 3-phosphatidyltransferase | Glycerol-3-phosphate + CDP-1,2-diisotetradecanoylglycerol <-> CMP + Diisotetradecanoylphosphatidylglycerophosphate | cytosol_0 | 2.7.8.5 | Photobacterium_sp._A22_bc66__testmultiplegenomes.RAST.CDS.1728 | -
isotetradecanoyl-Phosphatidylglycerophosphate phosphohydrolase | H2O + Diisotetradecanoylphosphatidylglycerophosphate -> Phosphate + H+ + Diisotetradecanoylphosphatidylglycerol | cytosol_0 | 3.1.3.27 | Photobacterium_sp._A22_bc66__testmultiplegenomes.RAST.CDS.3216 or Photobacterium_sp._A22_bc66__testmultiplegenomes.RAST.CDS.2105 | -
Phosphatidylglycerol synthase (n-C12:0) | Glycerol-3-phosphate + CDP-1,2-didodecanoylglycerol <-> CMP + Phosphatidylglycerophosphate didodecanoyl | cytosol_0 | 2.7.8.5 | Photobacterium_sp._A22_bc66__testmultiplegenomes.RAST.CDS.1728 | -
phosphatidylglycerol phosphate phosphatase (n-C14:0) | H2O + Phosphatidylglycerophosphate didodecanoyl -> Phosphate + H+ + Phosphatidylglycerol didodecanoyl | cytosol_0 | 3.1.3.27 | Photobacterium_sp._A22_bc66__testmultiplegenomes.RAST.CDS.3216 or Photobacterium_sp._A22_bc66__testmultiplegenomes.RAST.CDS.2105 | -
Phosphatidylglycerol synthase (n-C16:1) | Glycerol-3-phosphate + CDP-1,2-dihexadec-9-enoylglycerol <-> CMP + Phosphatidylglycerophosphate dihexadec-9-enoyl | cytosol_0 | 2.7.8.5 | Photobacterium_sp._A22_bc66__testmultiplegenomes.RAST.CDS.1728 | -
phosphatidylglycerol phosphate phosphatase (n-C16:1) | H2O + Phosphatidylglycerophosphate dihexadec-9-enoyl -> Phosphate + H+ + Phosphatidylglycerol dihexadec-9-enoyl | cytosol_0 | 3.1.3.27 | Photobacterium_sp._A22_bc66__testmultiplegenomes.RAST.CDS.3216 or Photobacterium_sp._A22_bc66__testmultiplegenomes.RAST.CDS.2105 | -
Lysophospholipase L1 (2-acylglycerophosphoglycerol, n-C16:1) (periplasm) | H2O + 1-Acyl-sn-glycero-3-phosphoglycerol hexadec-9-enoyl <-> H+ + Glycerophosphoglycerol + hexadecenoate | cytosol_0 | 3.1.1.5 | Photobacterium_sp._A22_bc66__testmultiplegenomes.RAST.CDS.2261 or (Photobacterium_sp._A22_bc66__testmultiplegenomes.RAST.CDS.454 or Photobacterium_sp._A22_bc66__testmultiplegenomes.RAST.CDS.4679) | -
Glycerophosphodiester phosphodiesterase (Glycerophosphoglycerol) | H2O + Glycerophosphoglycerol -> H+ + Glycerol-3-phosphate + Glycerol | cytosol_0 | 3.1.4.46 | Photobacterium_sp._A22_bc66__testmultiplegenomes.RAST.CDS.5483 | -
Lysophospholipase L2 (2-acylglycerophosphoglycerol, n-C12:0) | H2O + 2-Acyl-sn-glycero-3-phosphoglycerol dodecanoyl <-> H+ + ddca + Glycerophosphoglycerol | cytosol_0 | 3.1.1.5 | Photobacterium_sp._A22_bc66__testmultiplegenomes.RAST.CDS.2261 or (Photobacterium_sp._A22_bc66__testmultiplegenomes.RAST.CDS.4679 or Photobacterium_sp._A22_bc66__testmultiplegenomes.RAST.CDS.454) | -
Lysophospholipase L1 (2-acylglycerophosphoethanolamine, n-C12:0) (periplasm) | H2O + 1-Acyl-sn-glycero-3-phosphoethanolamine dodecanoyl <-> H+ + Glycerophosphoethanolamine + ddca | cytosol_0 | 3.1.1.5 | Photobacterium_sp._A22_bc66__testmultiplegenomes.RAST.CDS.2261 or (Photobacterium_sp._A22_bc66__testmultiplegenomes.RAST.CDS.454 or Photobacterium_sp._A22_bc66__testmultiplegenomes.RAST.CDS.4679) | -
Lysophospholipase L2 (2-acylglycerophosphoethanolamine, n-C18:1) | H2O + 2-Acyl-sn-glycero-3-phosphoethanolamine octadec-11-enoyl <-> H+ + Glycerophosphoethanolamine + octadecenoate | cytosol_0 | 3.1.1.5 | Photobacterium_sp._A22_bc66__testmultiplegenomes.RAST.CDS.2261 or (Photobacterium_sp._A22_bc66__testmultiplegenomes.RAST.CDS.454 or Photobacterium_sp._A22_bc66__testmultiplegenomes.RAST.CDS.4679) | -
Lysophospholipase L2 (2-acylglycerophosphoethanolamine, n-C18:0) | H2O + 2-Acyl-sn-glycero-3-phosphoethanolamine (n-C18:0) <-> H+ + Glycerophosphoethanolamine + ocdca | cytosol_0 | 3.1.1.5 | Photobacterium_sp._A22_bc66__testmultiplegenomes.RAST.CDS.2261 or (Photobacterium_sp._A22_bc66__testmultiplegenomes.RAST.CDS.4679 or Photobacterium_sp._A22_bc66__testmultiplegenomes.RAST.CDS.454) | -
Lysophospholipase L1 (2-acylglycerophosphoethanolamine, n-C14:0) (periplasm) | H2O + 1-Acyl-sn-glycero-3-phosphoethanolamine tetradecanoyl <-> H+ + Glycerophosphoethanolamine + Myristic acid | cytosol_0 | 3.1.1.5 | Photobacterium_sp._A22_bc66__testmultiplegenomes.RAST.CDS.2261 or (Photobacterium_sp._A22_bc66__testmultiplegenomes.RAST.CDS.454 or Photobacterium_sp._A22_bc66__testmultiplegenomes.RAST.CDS.4679) | -